Organism: Flavivirga eckloniae. Proteins placed by automatic annotation (unreviewed entries).

Member: ribonucleoside-diphosphate reductase (EC 1.17.4.1). Genes: C1H87_10115 (A0A2K9PPP9)
  a 2'-deoxyribonucleoside 5'-diphosphate + [thioredoxin]-disulfide + H2O = a ribonucleoside 5'-diphosphate + [thioredoxin]-dithiol [RHEA:23252]
Other members. Genes: C1H87_10120 (A0A2K9PPN1)

Pathway: DNA replication (genetic information processing) in Flavivirga eckloniae.
